Protein lipoylation via endogenous pathway in Salinomyces thailandicus

Class: Protein modification. Proteins placed by automatic annotation (unreviewed entries).

Sub-pathway: protein N(6)-(lipoyl)lysine from octanoyl-[acyl-carrier-protein]
Step 1 of 2: lipoyl(octanoyl) transferase (EC 2.3.1.181). Genes: B0A50_05533 (A0A4U0TUM4)
  octanoyl-[ACP] + L-lysyl-[protein] = N(6)-octanoyl-L-lysyl-[protein] + holo-[ACP] + H(+) [RHEA:17665]
Step 2 of 2: lipoyl synthase (EC 2.8.1.8). Genes: B0A50_06417 (A0A4U0TQ17)
  [[Fe-S] cluster scaffold protein carrying a second [4Fe-4S](2+) cluster] + N(6)-octanoyl-L-lysyl-[protein] + 2 oxidized [2Fe-2S]-[ferredoxin] + 2 S-adenosyl-L-methionine + 4 H(+) = [[Fe-S] cluster scaffold protein] + N(6)-[(R)-dihydrolipoyl]-L-lysyl-[protein] + 4 Fe(3+) + 2 hydrogen sulfide + 2 5'-deoxyadenosine + 2 L-methionine + 2 reduced [2Fe-2S]-[ferredoxin] [RHEA:16585]
